A KEGG organism pathway
Organism: Cercocebus atys (sooty mangabey) (Eukaryotes > Animals > Mammals > Primates)
Derived from the reference map by orthology, which does not show that the pathway is active here.

Interactions and regulation (reference wiring, genes placed by orthology):
Key: -> activation, -| inhibition, => induced expression, =| repressed expression, --- binding, -+- dissociation, ..> indirect effect, -/- lost interaction, ... state change.
PDGFRA -> PIK3CD group (PIK3CD, PIK3CB, PIK3CA, PIK3R2, PIK3R3, PIK3R1); GRB2
GRB2 -> SOS2/SOS1
SOS2/SOS1 -> HRAS/KRAS/NRAS
HRAS/KRAS/NRAS -> RAF1
RAF1 -> MAP2K1/MAP2K2 (phosphorylation)
MAP2K1/MAP2K2 -> MAPK1/MAPK3 (phosphorylation)
MAPK1/MAPK3 -> ELK1; SP1
PIK3CD group -> Phosphatidylinositol-3,4,5-trisphosphate
Phosphatidylinositol-3,4,5-trisphosphate -> AKT3/AKT1/AKT2
AKT3/AKT1/AKT2 -> IKBKG/CHUK/IKBKB (phosphorylation)
AKT3/AKT1/AKT2 -| the complex of TSC2 + TSC1
the complex of TSC2 + TSC1 -| RHEB
RHEB -> MTOR
MTOR -| EIF4EBP1 (phosphorylation)
MTOR -> RPS6KB2/RPS6KB1 (phosphorylation)
IKBKG/CHUK/IKBKB -> NFKB1/RELA (indirect effect)
EGFR -> GRB2
EGFR -> PIK3CD group (indirect effect)
TNF -> TNFRSF1A
TNFRSF1A -> the complex of RIPK1 + TRADD + TRAF5 + TRAF2
the complex of RIPK1 + TRADD + TRAF5 + TRAF2 -> CHUK/IKBKB/IKBKG
CHUK/IKBKB/IKBKG phosphorylates NFKBIA
NFKBIA -+- NFKB1/RELA
NFKB1/RELA => CCL2; CCL5; CXCL8; IL6
the complex of ITGAV + ITGB3 -> SRC
SRC -> RAC1/RAC2/RAC3
RAC1/RAC2/RAC3 -| RHOA
CGAS -> Cyclic GMP-AMP
Cyclic GMP-AMP -> STING1
STING1 -> TBK1
TBK1 -> IRF3 (phosphorylation)
IRF3 => IFNA8 group (IFNA8, IFNA2, 105591326 [IFNA], 105591330 [IFNA], 105591332 [IFNA], 105591336 [IFNA], 105591337 [IFNA], 105591338 [IFNA]); IFNB1
IL1B -> IL1R1
IL1R1 -> CHUK/IKBKB/IKBKG (indirect effect)
GNB1 group (GNB1, GNB2, GNB3, GNB4, GNB5, GNG2, GNG3, GNG5, GNG11, GNG12, GNGT1, GNGT2, 105581531 [GNG11], 105601524 [GNG12]) -> PIK3CD group
AKT3/AKT1/AKT2 -> CHUK/IKBKB/IKBKG (phosphorylation)
GNAQ/GNA11 -> PLCB2 group (PLCB2, PLCB3, PLCB4, PLCB1)
PLCB2 group -> D-myo-Inositol 1,4,5-trisphosphate; Diacylglycerol
D-myo-Inositol 1,4,5-trisphosphate -> ITPR1/ITPR2/ITPR3
Calcium cation -> CALM2 group (CALM2, CALML6, CALM3, CALM1, CALML3, CALML5, CALML4, 105581752 [CALM])
CALM2 group --- PPP3CA group (PPP3CA, PPP3CC, PPP3CB, PPP3R1, PPP3R2)
PPP3CA group -> NFATC1 group (NFATC1, NFATC2, NFATC3, NFATC4) (dephosphorylation)
NFATC1 group => CXCL8; PTGS2
PTGS2 -> Prostaglandin E2 (indirect effect)
Prostaglandin E2 -> PTGER1 group (PTGER1, PTGER2, PTGER3, PTGER4)
PTGER1 group -> 105585318 [GNAS]/105585319 [GNAS]; GNAI2 group (GNAI2, GNAI1, GNAI3, GNAO1); GNB1 group
PIK3CD group -> AKT3/AKT1/AKT2 (indirect effect)
AKT3/AKT1/AKT2 -| GSK3B
GSK3B -| CTNNB1
CTNNB1 => CCND1; MYC
GNAI2 group -| ADCY1 group (ADCY1, ADCY2, ADCY3, ADCY4, ADCY5, ADCY6, ADCY7, ADCY8, ADCY9)
ADCY1 group -> PRKACG/PRKACB/PRKACA (indirect effect)
PRKACG/PRKACB/PRKACA -> CTNNB1 (indirect effect)
105585318 [GNAS]/105585319 [GNAS] -> ADCY1 group
GNA12/GNA13 -> ARHGEF1 group (ARHGEF1, ARHGEF11, ARHGEF12, AKAP13)
ARHGEF1 group -> RHOA
RHOA -> ROCK1/ROCK2
ROCK1/ROCK2 -> CTNNB1
IL6 -> IL6R
IL6R -> JAK1
JAK1 -> STAT3
STAT3 => CCND1; PTGS2; VEGFA
GNB1 group -> PLCB2 group
GNB1 group -> RHOA (indirect effect)
RHOA -> MAP2K6 (indirect effect)
MAP2K6 -> MAPK11 group (MAPK11, MAPK12, MAPK13, MAPK14)
MAPK11 group -> CREB1 group (CREB1, ATF2, ATF4, CREB3L2, CREB3L3, CREB3L1, CREB3L4, CREB3, CREB5, ATF6B) (indirect effect)
CXCL12 -> CXCR4
CXCR4 -> GNB1 group
PRKACG/PRKACB/PRKACA -> CREB1 group
Calcium cation -> PRKCA/PRKCB/PRKCG
PRKCA/PRKCB/PRKCG -> PTK2B (indirect effect)
PTK2B -> the complex of PTK2 + CRK/CRKL + BCAR1 + PXN
IL10RA/IL10RB -> JAK1
the complex of TAP1/TAP2 + TAPBP --- the complex of PDIA3 + CALR
the complex of PDIA3 + CALR --- 105574085 [MHC1] group (105574085 [MHC1], 105574086 [MHC1], 105575032 [MHC1], 105575610 [MHC1], 105575630 [MHC1], 105576339 [MHC1], 105576630 [MHC1], 105576705 [MHC1], 105576706 [MHC1], 105576707 [MHC1], 105576907 [MHC1], 105579752 [MHC1], 105583409 [MHC1], 105600036 [MHC1], 105600082 [MHC1], 105600083 [MHC1], 105600886 [MHC1])
105574085 [MHC1] group --- B2M
105591311 [CDKN2A]/105591312 [CDKN2A] -| MDM2
MDM2 -| TP53
TP53 => CDKN1A
CDKN1A -| the complex of CDK4/CDK6 + CCND1
the complex of CDK4/CDK6 + CCND1 phosphorylates RB1
RB1 -+- E2F1/E2F2/E2F3
CCL5 -> CCR1/CCR3/CCR5
105591311 [CDKN2A]/105591312 [CDKN2A] -| the complex of CDK4/CDK6 + CCND1
TNFRSF1A --- TRADD
TRADD -> FADD
FADD -> CASP8
CASP8 -> BID; CASP3/105593734 [CASP3]
BID -> BAX; BAK1
BAK1 -> 105571593 [CYC] group (105571593 [CYC], 105588083 [CYC], 105589984 [CYC], 105590205 [CYC], 105595720 [CYC], 105597193 [CYC])
105571593 [CYC] group -> CASP9
CASP9 -> CASP3/105593734 [CASP3]
BAX -> 105571593 [CYC] group
FASLG -> FAS
FAS -> FADD

Genes:
PIK3CD (105580892): phosphatidylinositol 4,5-bisphosphate 3-kinase catalytic subunit delta isoform isoform X1 [K00922; EC 2.7.1.153]
PIK3CB (105586383): phosphatidylinositol 4,5-bisphosphate 3-kinase catalytic subunit beta isoform isoform X1 [K00922; EC 2.7.1.153]
PIK3CA (105597716): LOW QUALITY PROTEIN: phosphatidylinositol 4,5-bisphosphate 3-kinase catalytic subunit alpha isoform [K00922; EC 2.7.1.153]
CDK4 (105587240): cyclin-dependent kinase 4 isoform X1 [K02089; EC 2.7.11.22]
CDK6 (105573059): cyclin-dependent kinase 6 isoform X1 [K02091; EC 2.7.11.22]
CTNNB1 (105573861): catenin beta-1 isoform X1 [K02105]
BAX (105595265): apoptosis regulator BAX isoform X1 [K02159]
105581752: calmodulin [K02183]
CALM2 (105590605): calmodulin [K02183]
CALML6 (105594435): calmodulin-like protein 6 isoform X1 [K02183]
CALM3 (105595186): calmodulin isoform X1 [K02183]
CALM1 (105596563): calmodulin [K02183]
CALML3 (105597438): calmodulin-like protein 3 [K02183]
CALML5 (105597439): calmodulin-like protein 5 [K02183]
CALML4 (105600970): LOW QUALITY PROTEIN: calmodulin-like protein 4 [K02183]
105593734: LOW QUALITY PROTEIN: caspase-3-like [K02187; EC 3.4.22.56]
CASP3 (105597738): caspase-3 [K02187; EC 3.4.22.56]
FADD (105577297): FAS-associated death domain protein [K02373]
NFKB1 (105571369): nuclear factor NF-kappa-B p105 subunit isoform X1 [K02580]
PIK3R2 (105571321): phosphatidylinositol 3-kinase regulatory subunit beta [K02649]
PIK3R3 (105594576): phosphatidylinositol 3-kinase regulatory subunit gamma isoform X1 [K02649]
PIK3R1 (105599262): phosphatidylinositol 3-kinase regulatory subunit alpha isoform X1 [K02649]
PRKCA (105599331): protein kinase C alpha type isoform X1 [K02677; EC 2.7.11.13]
HRAS (105577198): GTPase HRas isoform X1 [K02833]
RIPK1 (105596428): receptor-interacting serine/threonine-protein kinase 1 isoform X1 [K02861; EC 2.7.11.1]
GSK3B (105589738): glycogen synthase kinase-3 beta isoform X1 [K03083; EC 2.7.11.26]
SOS2 (105586728): son of sevenless homolog 2 [K03099]
SOS1 (105597205): son of sevenless homolog 1 isoform X1 [K03099]
TNF (105573465): tumor necrosis factor [K03156]
TNFRSF1A (105583011): tumor necrosis factor receptor superfamily member 1A [K03158]
TRADD (105587262): tumor necrosis factor receptor type 1-associated DEATH domain protein isoform X1 [K03171]
TRAF2 (105580591): TNF receptor-associated factor 2 isoform X1 [K03173; EC 2.3.2.27]
CCR1 (105573601): C-C chemokine receptor type 1 [K04176]
CCR3 (105573602): C-C chemokine receptor type 3 [K04178]
CCR5 (105573604): C-C chemokine receptor type 5 [K04180]
CXCR4 (105590357): C-X-C chemokine receptor type 4 [K04189]
PTGER1 (105601588): prostaglandin E2 receptor EP1 subtype isoform X1 [K04258]
PTGER2 (105586619): prostaglandin E2 receptor EP2 subtype [K04259]
PTGER3 (105595869): prostaglandin E2 receptor EP3 subtype isoform X1 [K04260]
PTGER4 (105583462): prostaglandin E2 receptor EP4 subtype [K04261]
PRKACG (105584148): cAMP-dependent protein kinase catalytic subunit gamma [K04345; EC 2.7.11.11]
PRKACB (105593561): cAMP-dependent protein kinase catalytic subunit beta isoform X1 [K04345; EC 2.7.11.11]
PRKACA (105601580): cAMP-dependent protein kinase catalytic subunit alpha [K04345; EC 2.7.11.11]
GNA12 (105571739): guanine nucleotide-binding protein subunit alpha-12 isoform X1 [K04346]
GNG12 (105595886): guanine nucleotide-binding protein G(I)/G(S)/G(O) subunit gamma-12 [K04347]
105601524: guanine nucleotide-binding protein G(I)/G(S)/G(O) subunit gamma-12 [K04347]
PPP3CA (105571365): serine/threonine-protein phosphatase 2B catalytic subunit alpha isoform isoform X1 [K04348; EC 3.1.3.16]
PPP3CC (105579229): serine/threonine-protein phosphatase 2B catalytic subunit gamma isoform isoform X1 [K04348; EC 3.1.3.16]
PPP3CB (105597329): serine/threonine-protein phosphatase 2B catalytic subunit beta isoform isoform X1 [K04348; EC 3.1.3.16]
EGFR (105588269): epidermal growth factor receptor isoform X1 [K04361; EC 2.7.10.1]
PDGFRA (105592013): LOW QUALITY PROTEIN: platelet-derived growth factor receptor alpha [K04363; EC 2.7.10.1]
GRB2 (105577731): growth factor receptor-bound protein 2 [K04364]
RAF1 (105585803): RAF proto-oncogene serine/threonine-protein kinase isoform X1 [K04366; EC 2.7.11.1]
MAP2K1 (105601165): dual specificity mitogen-activated protein kinase kinase 1 [K04368; EC 2.7.12.2]
MAP2K2 (105591800): dual specificity mitogen-activated protein kinase kinase 2 isoform X1 [K04369; EC 2.7.12.2]
MAPK1 (105598233): mitogen-activated protein kinase 1 [K04371; EC 2.7.11.24]
MAPK3 (105598850): mitogen-activated protein kinase 3 [K04371; EC 2.7.11.24]
ATF4 (105572871): cyclic AMP-dependent transcription factor ATF-4 [K04374]
ELK1 (105590499): ETS domain-containing protein Elk-1 [K04375]
MYC (105588384): myc proto-oncogene protein [K04377]
IL1R1 (105583647): interleukin-1 receptor type 1 [K04386]
FASLG (105597557): tumor necrosis factor ligand superfamily member 6 [K04389]
FAS (105587157): tumor necrosis factor receptor superfamily member 6 [K04390]
RAC1 (105584356): ras-related C3 botulinum toxin substrate 1 isoform X1 [K04392]
CASP8 (105580035): caspase-8 [K04398; EC 3.4.22.61]
CASP9 (105599419): caspase-9 isoform X1 [K04399; EC 3.4.22.62]
MAP2K6 (105577799): dual specificity mitogen-activated protein kinase kinase 6 isoform X1 [K04433; EC 2.7.12.2]
CRK (105584307): adapter molecule crk isoform X1 [K04438]
CRKL (105598246): crk-like protein [K04438]
MAPK11 (105586882): mitogen-activated protein kinase 11 [K04441; EC 2.7.11.24]
MAPK12 (105586884): mitogen-activated protein kinase 12 isoform X1 [K04441; EC 2.7.11.24]
MAPK13 (105592690): mitogen-activated protein kinase 13 isoform X1 [K04441; EC 2.7.11.24]
MAPK14 (105592727): mitogen-activated protein kinase 14 isoform X1 [K04441; EC 2.7.11.24]
NFATC1 (105596502): nuclear factor of activated T-cells, cytoplasmic 1 isoform X1 [K04446]
ATF2 (105579833): cyclic AMP-dependent transcription factor ATF-2 isoform X1 [K04450]
TP53 (105582225): cellular tumor antigen p53 isoform X1 [K04451]
AKT3 (105574942): RAC-gamma serine/threonine-protein kinase isoform X1 [K04456; EC 2.7.11.1]
AKT1 (105596769): RAC-alpha serine/threonine-protein kinase isoform X1 [K04456; EC 2.7.11.1]
AKT2 (105597977): RAC-beta serine/threonine-protein kinase isoform X1 [K04456; EC 2.7.11.1]
CHUK (105581830): inhibitor of nuclear factor kappa-B kinase subunit alpha isoform X1 [K04467; EC 2.7.11.10]
CCND1 (105577306): G1/S-specific cyclin-D1 [K04503]
RHOA (105573691): transforming protein RhoA [K04513]
ROCK1 (105583987): rho-associated protein kinase 1 [K04514; EC 2.7.11.39]
IL1B (105591123): interleukin-1 beta [K04519]
GNAO1 (105588486): guanine nucleotide-binding protein G(o) subunit alpha isoform X1 [K04534]
GNB1 (105594434): guanine nucleotide-binding protein G(I)/G(S)/G(T) subunit beta-1 [K04536]
GNB2 (105584442): guanine nucleotide-binding protein G(I)/G(S)/G(T) subunit beta-2 [K04537]
GNB4 (105597720): guanine nucleotide-binding protein subunit beta-4 [K04538]
GNB5 (105601141): guanine nucleotide-binding protein subunit beta-5 [K04539]
GNG3 (105577543): guanine nucleotide-binding protein G(I)/G(S)/G(O) subunit gamma-3 [K04540]
GNG5 (105580742): guanine nucleotide-binding protein G(I)/G(S)/G(O) subunit gamma-5 [K04542]
105581531: guanine nucleotide-binding protein G(I)/G(S)/G(O) subunit gamma-11 [K04546]
GNG11 (105592180): LOW QUALITY PROTEIN: guanine nucleotide-binding protein G(I)/G(S)/G(O) subunit gamma-11 [K04546]
GNGT1 (105592179): guanine nucleotide-binding protein G(T) subunit gamma-T1 [K04548]
GNGT2 (105579462): guanine nucleotide-binding protein G(I)/G(S)/G(O) subunit gamma-T2 [K04549]
GNAI2 (105573715): guanine nucleotide-binding protein G(i) subunit alpha-2 [K04630]
GNAI1 (105583233): guanine nucleotide-binding protein G(i) subunit alpha-1 [K04630]
GNAI3 (105594342): guanine nucleotide-binding protein G(k) subunit alpha [K04630]
105585318: guanine nucleotide-binding protein G(s) subunit alpha [K04632]
105585319: guanine nucleotide-binding protein G(s) subunit alpha [K04632]
GNAQ (105584209): guanine nucleotide-binding protein G(q) subunit alpha [K04634]
GNA11 (105591769): guanine nucleotide-binding protein subunit alpha-11 [K04635]
GNA13 (105573047): guanine nucleotide-binding protein subunit alpha-13 isoform X1 [K04639]
SP1 (105580268): transcription factor Sp1 isoform X1 [K04684]
RPS6KB2 (105577354): ribosomal protein S6 kinase beta-2 isoform X1 [K04688; EC 2.7.11.1]
RPS6KB1 (105583339): ribosomal protein S6 kinase beta-1 isoform X1 [K04688; EC 2.7.11.1]
STAT3 (105579724): signal transducer and activator of transcription 3 [K04692]
BID (105591256): BH3-interacting domain death agonist isoform X1 [K04726]
NFKBIA (105589068): NF-kappa-B inhibitor alpha [K04734]
RELA (105577432): transcription factor p65 isoform X1 [K04735]
ITPR1 (105585726): LOW QUALITY PROTEIN: inositol 1,4,5-trisphosphate receptor type 1 [K04958]
ITPR2 (105601409): inositol 1,4,5-trisphosphate receptor type 2 isoform X1 [K04959]
ITPR3 (105593244): LOW QUALITY PROTEIN: inositol 1,4,5-trisphosphate receptor type 3 [K04960]
105587076: C-X-C chemokine receptor type 2 [K05050]
IL6R (105593544): interleukin-6 receptor subunit alpha [K05055]
IL10RA (105582462): interleukin-10 receptor subunit alpha [K05134]
IL10RB (105575377): interleukin-10 receptor subunit beta isoform X1 [K05135]
IL6 (105595383): interleukin-6 isoform X1 [K05405]
CCL3 (105589318): C-C motif chemokine 3 [K05408]
TBK1 (105600541): serine/threonine-protein kinase TBK1 isoform X1 [K05410; EC 2.7.11.10]
IRF3 (105595300): interferon regulatory factor 3 isoform X1 [K05411]
105591326: interferon alpha [K05414]
IFNA8 (105591327): interferon alpha-8 [K05414]
IFNA2 (105591328): interferon alpha-2 [K05414]
105591330: interferon alpha [K05414]
105591332: interferon alpha [K05414]
105591336: interferon alpha [K05414]
105591337: interferon alpha [K05414]
105591338: interferon alpha [K05414]
IFNB1 (105584002): interferon beta [K05415]
VEGFA (105591224): vascular endothelial growth factor A isoform X1 [K05448]
CX3CL1 (105588151): fractalkine [K05508]
TAP1 (105575008): antigen peptide transporter 1 [K05653; EC 7.4.2.14]
TAP2 (105575012): antigen peptide transporter 2 [K05654; EC 7.4.2.14]
SRC (105582359): proto-oncogene tyrosine-protein kinase Src isoform X1 [K05704; EC 2.7.10.2]
PTK2 (105581292): focal adhesion kinase 1 [K05725; EC 2.7.10.2]
BCAR1 (105572979): breast cancer anti-estrogen resistance protein 1 isoform X1 [K05726]
PXN (105590933): paxillin isoform X1 [K05760]
PLCB2 (105574260): 1-phosphatidylinositol 4,5-bisphosphate phosphodiesterase beta-2 [K05858; EC 3.1.4.11]
PLCB3 (105577494): 1-phosphatidylinositol 4,5-bisphosphate phosphodiesterase beta-3 isoform X1 [K05858; EC 3.1.4.11]
PLCB4 (105582089): 1-phosphatidylinositol 4,5-bisphosphate phosphodiesterase beta-4 isoform X1 [K05858; EC 3.1.4.11]
PLCB1 (105582092): 1-phosphatidylinositol 4,5-bisphosphate phosphodiesterase beta-1 [K05858; EC 3.1.4.11]
CREB1 (105580103): cyclic AMP-responsive element-binding protein 1 isoform X1 [K05870]
PTK2B (105579176): protein-tyrosine kinase 2-beta isoform X1 [K05871; EC 2.7.10.2]
PPP3R1 (105576501): calcineurin subunit B type 1 isoform X1 [K06268]
PPP3R2 (105593014): calcineurin subunit B type 2 [K06268]
ITGAV (105579920): integrin alpha-V isoform X1 [K06487]
ITGB3 (105590709): integrin beta-3 isoform X1 [K06493]
RB1 (105587764): retinoblastoma-associated protein [K06618]
E2F3 (105572601): transcription factor E2F3 [K06620]
105591311: cyclin-dependent kinase inhibitor 2A [K06621]
105591312: cyclin-dependent kinase inhibitor 2A [K06621]
CDKN1A (105592567): cyclin-dependent kinase inhibitor 1 [K06625]
MDM2 (105600499): E3 ubiquitin-protein ligase Mdm2 isoform X1 [K06643; EC 2.3.2.27]
105574085: MHC class I antigen [K06751]
105574086: MHC class I antigen [K06751]
105575032: MHC class I antigen [K06751]
105575610: MHC class I antigen [K06751]
105575630: MHC class I antigen [K06751]
105576339: MHC class I antigen [K06751]
105576630: MHC class I antigen [K06751]
105576705: MHC class I antigen [K06751]
105576706: MHC class I antigen [K06751]
105576707: MHC class I antigen [K06751]
105576907: MHC class I antigen [K06751]
105579752: MHC class I antigen [K06751]
105583409: MHC class I antigen [K06751]
105600036: MHC class I antigen [K06751]
105600082: MHC class I antigen [K06751]
105600083: MHC class I antigen [K06751]
105600886: MHC class I antigen [K06751]
MTOR (105580870): serine/threonine-protein kinase mTOR isoform X1 [K07203; EC 2.7.11.1]
EIF4EBP1 (105590788): eukaryotic translation initiation factor 4E-binding protein 1 [K07205]
TSC1 (105594171): hamartin isoform X1 [K07206]
TSC2 (105573530): tuberin isoform X1 [K07207]
RHEB (105584756): GTP-binding protein Rheb isoform X1 [K07208]
IKBKB (105595759): inhibitor of nuclear factor kappa-B kinase subunit beta isoform X1 [K07209; EC 2.7.11.10]
IKBKG (105573773): NF-kappa-B essential modulator isoform X1 [K07210]
ARHGEF12 (105582525): rho guanine nucleotide exchange factor 12 isoform X1 [K07532]
GNB3 (105583036): guanine nucleotide-binding protein G(I)/G(S)/G(T) subunit beta-3 [K07825]
GNG2 (105586615): guanine nucleotide-binding protein G(I)/G(S)/G(O) subunit gamma-2 [K07826]
KRAS (105585038): GTPase KRas isoform X1 [K07827]
NRAS (105596344): GTPase NRas isoform X1 [K07828]
RAC2 (105575821): ras-related C3 botulinum toxin substrate 2 [K07860]
RAC3 (105588572): ras-related C3 botulinum toxin substrate 3 isoform X1 [K07861]
ADCY1 (105588320): adenylate cyclase type 1 [K08041; EC 4.6.1.1]
ADCY2 (105585972): adenylate cyclase type 2 isoform X1 [K08042; EC 4.6.1.1]
ADCY3 (105578529): adenylate cyclase type 3 isoform X1 [K08043; EC 4.6.1.1]
ADCY4 (105600225): adenylate cyclase type 4 isoform X1 [K08044; EC 4.6.1.1]
ADCY5 (105589787): adenylate cyclase type 5 isoform X1 [K08045; EC 4.6.1.1]
ADCY6 (105580404): adenylate cyclase type 6 isoform X1 [K08046; EC 4.6.1.1]
ADCY7 (105588901): adenylate cyclase type 7 isoform X1 [K08047; EC 4.6.1.1]
ADCY8 (105588369): adenylate cyclase type 8 isoform X1 [K08048; EC 4.6.1.1]
ADCY9 (105572097): adenylate cyclase type 9 isoform X1 [K08049; EC 4.6.1.1]
B2M (105588166): beta-2-microglobulin [K08055]
PDIA3 (105588142): LOW QUALITY PROTEIN: protein disulfide-isomerase A3 [K08056; EC 5.3.4.1]
CALR (105601547): calreticulin [K08057]
TAPBP (105593399): TAP binding protein (tapasin) [K08058]
105571593: cytochrome c [K08738]
105588083: cytochrome c [K08738]
105589984: cytochrome c [K08738]
105590205: cytochrome c [K08738]
105595720: cytochrome c [K08738]
105597193: cytochrome c [K08738]
CREB5 (105595971): cyclic AMP-responsive element-binding protein 5 isoform X1 [K09047]
CREB3L2 (105589639): cyclic AMP-responsive element-binding protein 3-like protein 2 [K09048]
CREB3L3 (105591802): cyclic AMP-responsive element-binding protein 3-like protein 3 isoform X1 [K09048]
CREB3L1 (105592792): cyclic AMP-responsive element-binding protein 3-like protein 1 isoform X1 [K09048]
CREB3L4 (105593478): cyclic AMP-responsive element-binding protein 3-like protein 4 isoform X1 [K09048]
CREB3 (105598130): cyclic AMP-responsive element-binding protein 3 [K09048]
ATF6B (105574100): cyclic AMP-dependent transcription factor ATF-6 beta isoform X1 [K09049]
E2F2 (105594999): transcription factor E2F2 [K09389]
TRAF5 (105577052): TNF receptor-associated factor 5 isoform X1 [K09849]
CXCL8 (105596231): interleukin-8 [K10030]
CXCL12 (105571555): stromal cell-derived factor 1 isoform X1 [K10031]
JAK1 (105595926): tyrosine-protein kinase JAK1 [K11217; EC 2.7.10.2]
PTGS2 (105579902): prostaglandin G/H synthase 2 [K11987; EC 1.14.99.1]
ARHGEF1 (105598037): rho guanine nucleotide exchange factor 1 isoform X1 [K12330]
ARHGEF11 (105594543): Rho guanine nucleotide exchange factor 11 [K12331]
CCL5 (105589331): C-C motif chemokine 5 [K12499]
STING1 (105599864): stimulator of interferon genes protein isoform X1 [K12654]
105576719: C-C motif chemokine 4 [K12964]
BAK1 (105593255): bcl-2 homologous antagonist/killer isoform X1 [K14021]
CCL2 (105589372): C-C motif chemokine 2 [K14624]
AKAP13 (105592439): A-kinase anchor protein 13 [K16529]
NFATC2 (105585377): nuclear factor of activated T-cells, cytoplasmic 2 isoform X1 [K17332]
NFATC3 (105583982): LOW QUALITY PROTEIN: nuclear factor of activated T-cells, cytoplasmic 3 [K17333]
NFATC4 (105600224): nuclear factor of activated T-cells, cytoplasmic 4 isoform X1 [K17334]
ROCK2 (105578625): rho-associated protein kinase 2 isoform X1 [K17388; EC 2.7.11.39]
E2F1 (105582282): transcription factor E2F1 [K17454]
CGAS (105589206): cyclic GMP-AMP synthase [K17834; EC 2.7.7.86]
PRKCB (105586076): protein kinase C beta type isoform X1 [K19662; EC 2.7.11.13]
PRKCG (105595654): protein kinase C gamma type [K19663; EC 2.7.11.13]
TAPBPL (105583014): tapasin-related protein [K28445]

This pathway is Human cytomegalovirus infection - Cercocebus atys (sooty mangabey).
KEGG pathway caty05163
Class: Human Diseases > Infectious disease: viral

Human cytomegalovirus (HCMV) is an enveloped, double-stranded DNA virus that is a member of beta-herpesvirus family. HCMV is best known for causing significant morbidity and mortality in immunocompromised populations. As with other herpesviruses, HCMV gB and gH/gL envelope glycoproteins are essential for virus entry. HCMV gB could activate the PDGFRA, and induce activation of the oncogenic PI3-K/AKT pathway. Though it is unlikely that HCMV by itself can act as an oncogenic factor, HCMV may have an oncomodulatory role, to catalyze an oncogenic process that has already been initiated. US28, one of the four HCMV-encoded vGPCRs (US27, US28, UL33 and UL78), also has a specific role in the oncomodulatory properties. In addition, HCMV has developed numerous mechanisms for manipulating the host immune system. The virally encoded US2, US3, US6 and US11 gene products all interfere with major histocompatibility complex (MHC) class I antigen presentation. HCMV encodes several immediate early (IE) antiapoptotic proteins (IE1, IE2, vMIA and vICA). These proteins might avoid immune clearance of infected tumor cells by cytotoxic lymphocytes and NK cells.
